Aliivibrio_sp__A2_bc49__testmultiplegenomes_RAST_fbamodel_SEED_model (TheMEMOLab/SalmonMicrobialGenomeAtlas_SMGA): Purine metabolism
Organism: Aliivibrio sp.
76 reactions and 60 genes.
The model file names no subsystems; reactions are grouped by the subsystem or pathway that their identifiers have in BiGG, VMH, KEGG or MetaCyc, so a group may be only a fragment of its pathway.

1. ATP:AMP phosphotransferase, EC 2.7.4.3
   ATP + AMP + H+ <=> 2 ADP  (cytosol_0)
   Genes: Aliivibrio_sp._A2_bc49__testmultiplegenomes.RAST.CDS.1587

2. ATP:sulfate adenylyltransferase, EC 2.7.7.4
   ATP + Sulfate <=> PPi + APS  (cytosol_0)
   Genes: Aliivibrio_sp._A2_bc49__testmultiplegenomes.RAST.CDS.2100 or Aliivibrio_sp._A2_bc49__testmultiplegenomes.RAST.CDS.2099

3. ATP:adenylylsulfate 3'-phosphotransferase, EC 2.7.1.25
   ATP + APS => ADP + 3-phosphoadenylylsulfate + H+  (cytosol_0)
   Genes: Aliivibrio_sp._A2_bc49__testmultiplegenomes.RAST.CDS.2097

4. XTP pyrophosphohydrolase, EC 3.6.1.-, 3.6.1.19, 3.6.1.66
   H2O + XTP => PPi + 2 H+ + XMP  (cytosol_0)
   Genes: Aliivibrio_sp._A2_bc49__testmultiplegenomes.RAST.CDS.1993

5. Xanthosine-5'-phosphate:L-glutamine amido-ligase (AMP-forming), EC 6.3.5.2
   H2O + ATP + L-Glutamine + XMP => PPi + AMP + L-Glutamate + 3 H+ + GMP  (cytosol_0)
   Genes: Aliivibrio_sp._A2_bc49__testmultiplegenomes.RAST.CDS.1767 or Aliivibrio_sp._A2_bc49__testmultiplegenomes.RAST.CDS.1767

6. inosine 5 phosphate NADP plus oxidoreductase aminating, EC 1.6.6.8, 1.7.1.7
   NADPH + 2 H+ + GMP => NADP + NH3 + IMP  (cytosol_0)
   Genes: Aliivibrio_sp._A2_bc49__testmultiplegenomes.RAST.CDS.3264

7. IMP:L-aspartate ligase (GDP-forming), EC 6.3.4.4
   GTP + L-Aspartate + IMP => Phosphate + GDP + 2 H+ + Adenylosuccinate  (cytosol_0)
   Genes: Aliivibrio_sp._A2_bc49__testmultiplegenomes.RAST.CDS.2678 or Aliivibrio_sp._A2_bc49__testmultiplegenomes.RAST.CDS.1281

8. N6 1 2 dicarboxyethylAMP AMP lyase fumarate forming, EC 4.3.2.2
   Adenylosuccinate <=> AMP + Fumarate  (cytosol_0)
   Genes: Aliivibrio_sp._A2_bc49__testmultiplegenomes.RAST.CDS.474 or Aliivibrio_sp._A2_bc49__testmultiplegenomes.RAST.CDS.474

9. 1 5 Phosphoribosyl 5 amino 4 N succinocarboxamide imidazole AMP lyase, EC 4.3.2.2
   SAICAR <=> H+ + Fumarate + AICAR  (cytosol_0)
   Genes: Aliivibrio_sp._A2_bc49__testmultiplegenomes.RAST.CDS.474

10. 1 5 Phosphoribosyl 5 amino 4 imidazolecarboxamide pyrophosphate phosphoribosyltransferase, EC 2.4.2.7
   PPi + H+ + AICAR <=> PRPP + 5-Amino-4-imidazolecarboxyamide  (cytosol_0)
   Genes: Aliivibrio_sp._A2_bc49__testmultiplegenomes.RAST.CDS.585

11. IMP diphosphate phospho D ribosyltransferase, EC 2.4.2.8
   PRPP + HYXN => PPi + H+ + IMP  (cytosol_0)
   Genes: Aliivibrio_sp._A2_bc49__testmultiplegenomes.RAST.CDS.99

12. Inosine 5'-monophosphate phosphohydrolase, EC 3.1.3.5, 3.1.3.99
   H2O + IMP => Phosphate + Inosine  (cytosol_0)
   Genes: Aliivibrio_sp._A2_bc49__testmultiplegenomes.RAST.CDS.210 or (Aliivibrio_sp._A2_bc49__testmultiplegenomes.RAST.CDS.3233 or Aliivibrio_sp._A2_bc49__testmultiplegenomes.RAST.CDS.1603) or (Aliivibrio_sp._A2_bc49__testmultiplegenomes.RAST.CDS.2374 or Aliivibrio_sp._A2_bc49__testmultiplegenomes.RAST.CDS.210)

13. inosine phosphate alpha D ribosyltransferase, EC 2.4.2.1, 2.4.2.15
   Phosphate + Inosine <=> HYXN + Ribose 1-phosphate  (cytosol_0)
   Genes: Aliivibrio_sp._A2_bc49__testmultiplegenomes.RAST.CDS.1895 or Aliivibrio_sp._A2_bc49__testmultiplegenomes.RAST.CDS.3242

14. Deoxyinosine:orthophosphate ribosyltransferase, EC 2.4.2.1, 2.4.2.4
   Phosphate + Deoxyinosine <=> HYXN + deoxyribose-1-phosphate  (cytosol_0)
   Genes: Aliivibrio_sp._A2_bc49__testmultiplegenomes.RAST.CDS.1895 or Aliivibrio_sp._A2_bc49__testmultiplegenomes.RAST.CDS.3242

15. Deoxyadenosine:orthophosphate ribosyltransferase, EC 2.4.2.1
   Phosphate + Deoxyadenosine <=> Adenine + deoxyribose-1-phosphate  (cytosol_0)
   Genes: Aliivibrio_sp._A2_bc49__testmultiplegenomes.RAST.CDS.1895 or Aliivibrio_sp._A2_bc49__testmultiplegenomes.RAST.CDS.3242

16. AMP diphosphate phospho D ribosyltransferase, EC 2.4.2.7, 2.4.2.8
   PRPP + Adenine => PPi + AMP + H+  (cytosol_0)
   Genes: Aliivibrio_sp._A2_bc49__testmultiplegenomes.RAST.CDS.585

17. Adenosine phosphate alpha D ribosyltransferase, EC 2.4.2.1
   Phosphate + Adenosine <=> Adenine + Ribose 1-phosphate  (cytosol_0)
   Genes: Aliivibrio_sp._A2_bc49__testmultiplegenomes.RAST.CDS.3242 or Aliivibrio_sp._A2_bc49__testmultiplegenomes.RAST.CDS.1895

18. guanosine phosphate alpha D ribosyltransferase, EC 2.4.2.1, 2.4.2.15
   Phosphate + Guanosine <=> Guanine + Ribose 1-phosphate  (cytosol_0)
   Genes: Aliivibrio_sp._A2_bc49__testmultiplegenomes.RAST.CDS.1895 or Aliivibrio_sp._A2_bc49__testmultiplegenomes.RAST.CDS.3242

19. GMP diphosphate 5 phospho alpha D ribosyltransferase, EC 2.4.2.22, 2.4.2.7, 2.4.2.8
   PRPP + Guanine => PPi + H+ + GMP  (cytosol_0)
   Genes: Aliivibrio_sp._A2_bc49__testmultiplegenomes.RAST.CDS.99 or Aliivibrio_sp._A2_bc49__testmultiplegenomes.RAST.CDS.1644

20. Guanosine 5'-monophosphate phosphohydrolase, EC 3.1.3.5
   H2O + GMP => Phosphate + Guanosine  (cytosol_0)
   Genes: Aliivibrio_sp._A2_bc49__testmultiplegenomes.RAST.CDS.210 or (Aliivibrio_sp._A2_bc49__testmultiplegenomes.RAST.CDS.1603 or Aliivibrio_sp._A2_bc49__testmultiplegenomes.RAST.CDS.3233) or (Aliivibrio_sp._A2_bc49__testmultiplegenomes.RAST.CDS.2374 or Aliivibrio_sp._A2_bc49__testmultiplegenomes.RAST.CDS.210)

21. ATP guanosine 5 phosphotransferase, EC 2.7.1.73
   ATP + Guanosine => ADP + H+ + GMP  (cytosol_0)
   Genes: Aliivibrio_sp._A2_bc49__testmultiplegenomes.RAST.CDS.3263 or Aliivibrio_sp._A2_bc49__testmultiplegenomes.RAST.CDS.1449

22. ATP GMP phosphotransferase, EC 2.7.4.8
   ATP + H+ + GMP <=> ADP + GDP  (cytosol_0)
   Genes: Aliivibrio_sp._A2_bc49__testmultiplegenomes.RAST.CDS.2324

23. Deoxyguanosine:orthophosphate ribosyltransferase, EC 2.4.2.1, 2.4.2.4
   Phosphate + Deoxyguanosine <=> Guanine + deoxyribose-1-phosphate  (cytosol_0)
   Genes: Aliivibrio_sp._A2_bc49__testmultiplegenomes.RAST.CDS.1895 or Aliivibrio_sp._A2_bc49__testmultiplegenomes.RAST.CDS.3242

24. Xanthosine:orthophosphate ribosyltransferase, EC 2.4.2.-, 2.4.2.1
   Phosphate + Xanthosine <=> XAN + Ribose 1-phosphate  (cytosol_0)
   Genes: Aliivibrio_sp._A2_bc49__testmultiplegenomes.RAST.CDS.1895 or Aliivibrio_sp._A2_bc49__testmultiplegenomes.RAST.CDS.3242

25. XMP:pyrophosphate phosphoribosyltransferase, EC 2.4.2.22, 2.4.2.8
   PRPP + XAN => PPi + H+ + XMP  (cytosol_0)
   Genes: Aliivibrio_sp._A2_bc49__testmultiplegenomes.RAST.CDS.1644

26. Xanthosine 5'-phosphate phosphohydrolase, EC 3.1.3.5
   H2O + XMP => Phosphate + Xanthosine  (cytosol_0)
   Genes: Aliivibrio_sp._A2_bc49__testmultiplegenomes.RAST.CDS.210 or (Aliivibrio_sp._A2_bc49__testmultiplegenomes.RAST.CDS.1603 or Aliivibrio_sp._A2_bc49__testmultiplegenomes.RAST.CDS.3233) or (Aliivibrio_sp._A2_bc49__testmultiplegenomes.RAST.CDS.210 or Aliivibrio_sp._A2_bc49__testmultiplegenomes.RAST.CDS.2374)

27. IMP:NAD+ oxidoreductase, EC 1.1.1.205
   H2O + NAD + IMP <=> NADH + H+ + XMP  (cytosol_0)
   Genes: Aliivibrio_sp._A2_bc49__testmultiplegenomes.RAST.CDS.1768

28. ATP:inosine 5'-phosphotransferase, EC 2.7.1.73
   ATP + Inosine => ADP + H+ + IMP  (cytosol_0)
   Genes: Aliivibrio_sp._A2_bc49__testmultiplegenomes.RAST.CDS.3263 or Aliivibrio_sp._A2_bc49__testmultiplegenomes.RAST.CDS.1449

29. IMP 1,2-hydrolase (decyclizing), EC 2.1.2.3, 3.5.4.10
   H2O + IMP <=> FAICAR  (cytosol_0)
   Genes: Aliivibrio_sp._A2_bc49__testmultiplegenomes.RAST.CDS.2610 or Aliivibrio_sp._A2_bc49__testmultiplegenomes.RAST.CDS.2609

30. 10 Formyltetrahydrofolate 5 phosphoribosyl 5 amino 4 imidazolecarboxamide formyltransferase, EC 2.1.2.3
   10-Formyltetrahydrofolate + AICAR <=> Tetrahydrofolate + FAICAR  (cytosol_0)
   Genes: Aliivibrio_sp._A2_bc49__testmultiplegenomes.RAST.CDS.2610 or Aliivibrio_sp._A2_bc49__testmultiplegenomes.RAST.CDS.2609

31. 10 Formyltetrahydrofolate 5 phosphoribosylglycinamide formyltransferase, EC 2.1.2.2
   10-Formyltetrahydrofolate + GAR <=> H+ + Tetrahydrofolate + N-Formyl-GAR  (cytosol_0)
   Genes: Aliivibrio_sp._A2_bc49__testmultiplegenomes.RAST.CDS.321

32. 5 Phosphoribosylformylglycinamide L glutamine amido ligase ADP forming, EC 6.3.5.3
   H2O + ATP + L-Glutamine + N-Formyl-GAR => ADP + Phosphate + L-Glutamate + H+ + 5'-Phosphoribosylformylglycinamidine  (cytosol_0)
   Genes: Aliivibrio_sp._A2_bc49__testmultiplegenomes.RAST.CDS.1749 and Aliivibrio_sp._A2_bc49__testmultiplegenomes.RAST.CDS.1749

33. 2 Formamido N1 5 phosphoribosylacetamidine cyclo ligase ADP forming, EC 6.3.3.1
   ATP + 5'-Phosphoribosylformylglycinamidine => ADP + Phosphate + H+ + AIR  (cytosol_0)
   Genes: Aliivibrio_sp._A2_bc49__testmultiplegenomes.RAST.CDS.322

34. 5 amino 1 5 phospho D ribosylimidazole carbon dioxide ligase ADP forming, EC 6.3.4.18
   ATP + H2CO3 + AIR => ADP + Phosphate + H+ + 5-phosphoribosyl-5-carboxyaminoimidazole  (cytosol_0)
   Genes: Aliivibrio_sp._A2_bc49__testmultiplegenomes.RAST.CDS.2475

35. 5-carboxyamino-1-(5-phospho-D-ribosyl)imidazole carboxymutase, EC 5.4.99.18
   5-phosphoribosyl-5-carboxyaminoimidazole <=> 5'-Phosphoribosyl-4-carboxy-5-aminoimidazole  (cytosol_0)
   Genes: Aliivibrio_sp._A2_bc49__testmultiplegenomes.RAST.CDS.2476

36. 1 5 Phosphoribosyl 5 amino 4 carboxyimidazole L aspartate ligase ADP forming, EC 6.3.2.6
   ATP + L-Aspartate + 5'-Phosphoribosyl-4-carboxy-5-aminoimidazole => ADP + Phosphate + H+ + SAICAR  (cytosol_0)
   Genes: Aliivibrio_sp._A2_bc49__testmultiplegenomes.RAST.CDS.790

37. 5 phosphoribosylamine diphosphate phospho alpha D ribosyltransferase glutamate amidating, EC 2.4.2.14
   H2O + L-Glutamine + PRPP => PPi + L-Glutamate + H+ + 5-Phosphoribosylamine  (cytosol_0)
   Genes: Aliivibrio_sp._A2_bc49__testmultiplegenomes.RAST.CDS.581

38. 5-Phospho-D-ribosylamine:glycine ligase (ADP-forming), EC 6.3.4.13
   ATP + Glycine + 5-Phosphoribosylamine => ADP + Phosphate + H+ + GAR  (cytosol_0)
   Genes: Aliivibrio_sp._A2_bc49__testmultiplegenomes.RAST.CDS.2608

39. 2 Deoxyguanosine 5 triphosphate oxydized thioredoxin 2 oxidoreductase, EC 1.17.4.2
   GTP + trdrd => H2O + dGTP + trdox  (cytosol_0)
   Genes: Aliivibrio_sp._A2_bc49__testmultiplegenomes.RAST.CDS.3072

40. dGTP pyruvate 2 O phosphotransferase, EC 2.7.1.40
   Pyruvate + dGTP <=> Phosphoenolpyruvate + H+ + dGDP  (cytosol_0)
   Genes: Aliivibrio_sp._A2_bc49__testmultiplegenomes.RAST.CDS.3502 or Aliivibrio_sp._A2_bc49__testmultiplegenomes.RAST.CDS.19

41. dATP pyruvate 2 O phosphotransferase, EC 2.7.1.40
   Pyruvate + dATP <=> Phosphoenolpyruvate + H+ + dADP  (cytosol_0)
   Genes: Aliivibrio_sp._A2_bc49__testmultiplegenomes.RAST.CDS.19 or Aliivibrio_sp._A2_bc49__testmultiplegenomes.RAST.CDS.3502

42. ATP dAMP phosphotransferase, EC 2.7.4.11, 2.7.4.3
   ATP + H+ + dAMP <=> ADP + dADP  (cytosol_0)
   Genes: Aliivibrio_sp._A2_bc49__testmultiplegenomes.RAST.CDS.1587

43. ATP dADP phosphotransferase, EC 2.7.4.6
   ATP + dADP <=> ADP + dATP  (cytosol_0)
   Genes: Aliivibrio_sp._A2_bc49__testmultiplegenomes.RAST.CDS.1781

44. ATP:(d)GMP phosphotransferase, EC 2.7.4.12, 2.7.4.8
   ATP + H+ + dGMP <=> ADP + dGDP  (cytosol_0)
   Genes: Aliivibrio_sp._A2_bc49__testmultiplegenomes.RAST.CDS.2324

45. ATP dGDP phosphotransferase, EC 2.7.4.6
   ATP + dGDP <=> ADP + dGTP  (cytosol_0)
   Genes: Aliivibrio_sp._A2_bc49__testmultiplegenomes.RAST.CDS.1781

46. 2 Deoxyguanosine 5 triphosphate diphosphohydrolase, EC 3.6.1.-, 3.6.1.19
   H2O + dGTP => PPi + 2 H+ + dGMP  (cytosol_0)
   Genes: Aliivibrio_sp._A2_bc49__testmultiplegenomes.RAST.CDS.203

47. 2'-Deoxyguanosine 5'-monophosphate phosphohydrolase, EC 3.1.3.5
   H2O + dGMP => Phosphate + Deoxyguanosine  (cytosol_0)
   Genes: (Aliivibrio_sp._A2_bc49__testmultiplegenomes.RAST.CDS.210 or Aliivibrio_sp._A2_bc49__testmultiplegenomes.RAST.CDS.2374) or Aliivibrio_sp._A2_bc49__testmultiplegenomes.RAST.CDS.210 or (Aliivibrio_sp._A2_bc49__testmultiplegenomes.RAST.CDS.3233 or Aliivibrio_sp._A2_bc49__testmultiplegenomes.RAST.CDS.1603)

48. dGTP triphosphohydrolase, EC 3.1.5.1
   Deoxyguanosine + Triphosphate => H2O + dGTP  (cytosol_0)
   Genes: unknown gene

49. rxn04457
   5-Hydroxy-2-oxo-4-ureido-2,5-dihydro-1H-imidazole-5-carboxylate => CO2 + (R)-Allantoin  (cytosol_0)
   Genes: unknown gene

50. ATP GDP phosphotransferase, EC 2.7.4.6
   ATP + GDP <=> ADP + GTP  (cytosol_0)
   Genes: Aliivibrio_sp._A2_bc49__testmultiplegenomes.RAST.CDS.1781

51. Adenosine 5'-monophosphate phosphohydrolase, EC 3.1.3.5
   H2O + AMP => Phosphate + Adenosine  (cytosol_0)
   Genes: Aliivibrio_sp._A2_bc49__testmultiplegenomes.RAST.CDS.210 or (Aliivibrio_sp._A2_bc49__testmultiplegenomes.RAST.CDS.3233 or Aliivibrio_sp._A2_bc49__testmultiplegenomes.RAST.CDS.1603)

52. Adenosine aminohydrolase, EC 3.5.4.4
   H2O + H+ + Adenosine => NH3 + Inosine  (cytosol_0)
   Genes: Aliivibrio_sp._A2_bc49__testmultiplegenomes.RAST.CDS.2336

53. P1 P4 bis5 adenosyl tetraphosphate nucleotidebisphosphohydrolase, EC 3.6.1.41
   H2O + AppppA => 2 ADP  (cytosol_0)
   Genes: Aliivibrio_sp._A2_bc49__testmultiplegenomes.RAST.CDS.2141

54. ADPribose ribophosphohydrolase, EC 3.6.1.-, 3.6.1.13, 3.6.1.21
   H2O + ADPribose => AMP + 2 H+ + ribose-5-phosphate  (cytosol_0)
   Genes: Aliivibrio_sp._A2_bc49__testmultiplegenomes.RAST.CDS.46

55. 2 Deoxyadenosine 5 diphosphate oxidized thioredoxin 2 oxidoreductase, EC 1.17.4.1
   ADP + trdrd => H2O + dADP + trdox  (cytosol_0)
   Genes: Aliivibrio_sp._A2_bc49__testmultiplegenomes.RAST.CDS.1141 or Aliivibrio_sp._A2_bc49__testmultiplegenomes.RAST.CDS.1140

56. GTP pyruvate 2 O phosphotransferase, EC 2.7.1.40
   Pyruvate + GTP => GDP + Phosphoenolpyruvate + H+  (cytosol_0)
   Genes: Aliivibrio_sp._A2_bc49__testmultiplegenomes.RAST.CDS.19 or Aliivibrio_sp._A2_bc49__testmultiplegenomes.RAST.CDS.3502

57. ATP GTP 3 diphosphotransferase, EC 2.7.6.5
   ATP + GTP => AMP + 2 H+ + Guanosine 5'-triphosphate,3'-diphosphate  (cytosol_0)
   Genes: Aliivibrio_sp._A2_bc49__testmultiplegenomes.RAST.CDS.201 or Aliivibrio_sp._A2_bc49__testmultiplegenomes.RAST.CDS.2326

58. Guanosine 3'-diphosphate 5'-triphosphate 5'-phosphohydrolase, EC 3.6.1.11, 3.6.1.40
   H2O + Guanosine 5'-triphosphate,3'-diphosphate => Phosphate + H+ + Guanosine 3',5'-bis(diphosphate)  (cytosol_0)
   Genes: Aliivibrio_sp._A2_bc49__testmultiplegenomes.RAST.CDS.2374

59. guanosine 3 5 bisdiphosphate 3 diphosphohydrolase, EC 3.1.7.2
   H2O + Guanosine 3',5'-bis(diphosphate) => PPi + GDP  (cytosol_0)
   Genes: Aliivibrio_sp._A2_bc49__testmultiplegenomes.RAST.CDS.2326

60. ATP diphosphate lyase cyclizing 3 5 cyclic AMP forming, EC 4.6.1.1
   ATP => PPi + H+ + cAMP  (cytosol_0)
   Genes: Aliivibrio_sp._A2_bc49__testmultiplegenomes.RAST.CDS.2361

61. Adenosine 3',5'-phosphate 5'-nucleotidohydrolase, EC 3.1.4.17, 3.1.4.53
   H2O + cAMP <=> AMP + H+  (cytosol_0)
   Genes: Aliivibrio_sp._A2_bc49__testmultiplegenomes.RAST.CDS.48

62. Urea amidohydrolase, EC 3.5.1.5
   H2O + 2 H+ + Urea => CO2 + 2 NH3  (cytosol_0)
   Genes: (Aliivibrio_sp._A2_bc49__testmultiplegenomes.RAST.CDS.1730 and Aliivibrio_sp._A2_bc49__testmultiplegenomes.RAST.CDS.1724 and Aliivibrio_sp._A2_bc49__testmultiplegenomes.RAST.CDS.1729 and Aliivibrio_sp._A2_bc49__testmultiplegenomes.RAST.CDS.1728) or (Aliivibrio_sp._A2_bc49__testmultiplegenomes.RAST.CDS.1725 and Aliivibrio_sp._A2_bc49__testmultiplegenomes.RAST.CDS.1726 and Aliivibrio_sp._A2_bc49__testmultiplegenomes.RAST.CDS.1727)

63. 2',3'-Cyclic AMP 3'-nucleotidohydrolase, EC 3.1.4.16
   H2O + 2',3'-Cyclic AMP => H+ + 3'-AMP  (cytosol_0)
   Genes: Aliivibrio_sp._A2_bc49__testmultiplegenomes.RAST.CDS.2102

64. 2',3'-Cyclic GMP 3'-nucleotidohydrolase, EC 3.1.4.16
   H2O + 2',3'-Cyclic GMP => H+ + Gp  (cytosol_0)
   Genes: Aliivibrio_sp._A2_bc49__testmultiplegenomes.RAST.CDS.2102

65. GTP phosphohydrolase (vesicle-releasing), EC 3.6.1.15, 3.6.1.5, 3.6.5.1
   H2O + GTP => Phosphate + GDP + H+  (cytosol_0)
   Genes: Aliivibrio_sp._A2_bc49__testmultiplegenomes.RAST.CDS.4112 or Aliivibrio_sp._A2_bc49__testmultiplegenomes.RAST.CDS.2666

66. 2'-Deoxyadenosine 5'-monophosphate phosphohydrolase, EC 3.1.3.5
   H2O + dAMP => Phosphate + Deoxyadenosine  (cytosol_0)
   Genes: (Aliivibrio_sp._A2_bc49__testmultiplegenomes.RAST.CDS.3233 or Aliivibrio_sp._A2_bc49__testmultiplegenomes.RAST.CDS.1603) or Aliivibrio_sp._A2_bc49__testmultiplegenomes.RAST.CDS.210 or (Aliivibrio_sp._A2_bc49__testmultiplegenomes.RAST.CDS.2374 or Aliivibrio_sp._A2_bc49__testmultiplegenomes.RAST.CDS.210)

67. Deoxyadenosine aminohydrolase, EC 3.5.4.4
   H2O + H+ + Deoxyadenosine => NH3 + Deoxyinosine  (cytosol_0)
   Genes: Aliivibrio_sp._A2_bc49__testmultiplegenomes.RAST.CDS.2336

68. GTP diphosphohydrolase diphosphate forming, EC 3.6.1.19, 3.6.1.8
   H2O + GTP => PPi + 2 H+ + GMP  (cytosol_0)
   Genes: Aliivibrio_sp._A2_bc49__testmultiplegenomes.RAST.CDS.203

69. 2 Deoxyguanosine 5 diphosphate oxidized thioredoxin 2 oxidoreductase, EC 1.17.4.1
   GDP + trdrd => H2O + dGDP + trdox  (cytosol_0)
   Genes: (Aliivibrio_sp._A2_bc49__testmultiplegenomes.RAST.CDS.3810 or Aliivibrio_sp._A2_bc49__testmultiplegenomes.RAST.CDS.2372) or Aliivibrio_sp._A2_bc49__testmultiplegenomes.RAST.CDS.1141 or Aliivibrio_sp._A2_bc49__testmultiplegenomes.RAST.CDS.1140

70. ATP diphosphohydrolase diphosphate forming, EC 3.6.1.8
   H2O + ATP => PPi + AMP + 2 H+  (cytosol_0)
   Genes: Aliivibrio_sp._A2_bc49__testmultiplegenomes.RAST.CDS.203

71. ATP dIDP phosphotransferase, EC 2.7.4.6
   ATP + dIDP <=> ADP + dITP  (cytosol_0)
   Genes: Aliivibrio_sp._A2_bc49__testmultiplegenomes.RAST.CDS.1781

72. 2'-Deoxyinosine-5'-triphosphate pyrophosphohydrolase, EC 3.6.1.-, 3.6.1.19
   H2O + dITP => PPi + 2 H+ + dIMP  (cytosol_0)
   Genes: Aliivibrio_sp._A2_bc49__testmultiplegenomes.RAST.CDS.1993

73. 2 Deoxyadenosine 5 triphosphate oxydized thioredoxin 2 oxidoreductase, EC 1.17.4.2
   ATP + trdrd => H2O + dATP + trdox  (cytosol_0)
   Genes: Aliivibrio_sp._A2_bc49__testmultiplegenomes.RAST.CDS.3072

74. Inosine 5'-triphosphate pyrophosphohydrolase, EC 3.6.1.-, 3.6.1.19, 3.6.1.8
   H2O + ITP => PPi + 2 H+ + IMP  (cytosol_0)
   Genes: Aliivibrio_sp._A2_bc49__testmultiplegenomes.RAST.CDS.1993

75. ATP IDP phosphotransferase, EC 2.7.4.6
   ATP + IDP <=> ADP + ITP  (cytosol_0)
   Genes: Aliivibrio_sp._A2_bc49__testmultiplegenomes.RAST.CDS.1781

76. ITP phosphohydrolase, EC 3.6.1.-, 3.6.1.15, 3.6.1.5
   H2O + ITP => Phosphate + H+ + IDP  (cytosol_0)
   Genes: Aliivibrio_sp._A2_bc49__testmultiplegenomes.RAST.CDS.1839